Organism: Arabidopsis thaliana
Source: MapMan bin assignment (Mercator4 X4, Ensembl Plants 39)

Phosphatidic acid (17):
AT3G07690, ATS1, DGK1, DGK2, DGK3, DGK4, DGK5, DGK6, DGK7, GPDHC1, LPAT4, LPAT5, LPP3, LPP4, PAH1, PAH2, PAP1

Phosphatidylethanolamine (4):
- PSD1 (phosphatidylserine decarboxylase 1)
- AAPT1 (aminoalcoholphosphotransferase 1)
- AAPT2 (aminoalcoholphosphotransferase)
- PSD2 (phosphatidylserine decarboxylase 2)

Phosphatidylcholine (10):
- LPLAT2 (MBOAT (membrane bound O-acyl transferase) family protein)
- PLMT (phospholipid N-methyltransferase)
- PMEAMT (S-adenosyl-L-methionine-dependent methyltransferases superfamily protein)
- AAPT2 (aminoalcoholphosphotransferase)
- AT4G09760 (Protein kinase superfamily protein)
- AT1G73600 (S-adenosyl-L-methionine-dependent methyltransferases superfamily protein)
- CCT1 (phosphorylcholine cytidylyltransferase)
- AAPT1 (aminoalcoholphosphotransferase 1)
- CK1
- AT1G74320 (Protein kinase superfamily protein)

Phosphatidylserine (1):
PSS1

Phosphatidylglycerol (6):
CDS5, AT4G26770, CDS4, CDS2, PGPS2, AT3G58830

Phosphatidylinositol (2):
PIS1 PIS2

Cardiolipin (3):
CLS, AT3G05510, AT4G24160

MapMan bin: Lipid metabolism > glycerolipid synthesis
Identifier: 5.2
Parent bin: Lipid metabolism
Child terms with annotated genes: Lipid metabolism > glycerolipid synthesis > phosphatidic acid (17); Lipid metabolism > glycerolipid synthesis > phosphatidylethanolamine (4); Lipid metabolism > glycerolipid synthesis > phosphatidylcholine (10); Lipid metabolism > glycerolipid synthesis > phosphatidylserine (1); Lipid metabolism > glycerolipid synthesis > phosphatidylglycerol (6); Lipid metabolism > glycerolipid synthesis > phosphatidylinositol (2); Lipid metabolism > glycerolipid synthesis > cardiolipin (3)
